EMBL GEMs Psychroserpens jangbogonensis PAMC 27130: Reactions with no subsystem
Organism: Psychroserpens jangbogonensis PAMC 27130
17 reactions and 12 genes.

1. Alcohol dehydrogenase (propanol), EC 1.1.1.202
   Nicotinamide adenine dinucleotide + 1-Propanol <-> H+ + Nicotinamide adenine dinucleotide - reduced + Propanal  (cytosol)
   Genes: WP_081988233.1

2. Oxygen Independent coproporphyrinogen-III oxidase
   2 S-Adenosyl-L-methionine + Coproporphyrinogen III + 2 Nicotinamide adenine dinucleotide phosphate - reduced + 2 Ferredoxin (oxidized form 4:2) -> 2 CO2 + 2 5'-Deoxyadenosine + 2 H+ + 2 L-Methionine + 2 Nicotinamide adenine dinucleotide phosphate + Protoporphyrinogen IX + 2 Ferredoxin (reduced form 4:2)  (cytosol)
   Genes: WP_033959962.1

3. Biomass reaction
   0.000215957 10-Formyltetrahydrofolate + 0.497466 L-Alanine + 0.000215957 S-Adenosyl-L-methionine + 0.286451 L-Arginine + 0.233442 L-Asparagine + 0.233442 L-Aspartate + 52.4155 ATP + 0.00504062 Calcium + 0.00504062 Chloride + 0.000557809 Coenzyme A + 9.68419e-05 Co2+ + 0.129292 CTP + 0.000686609 Cu2+ + 0.0886878 L-Cysteine + 0.0253397 DATP + 0.0261638 DCTP + 0.0261638 DGTP + 0.0253397 DTTP + 0.000215957 Flavin adenine dinucleotide oxidized + 0.00650293 Fe2+ + 0.00756142 Fe3+ + 0.254849 L-Glutamine + 0.254849 L-Glutamate + 0.59329 Glycine + 0.208303 GTP + 47.0666 H2O + 0.0917461 L-Histidine + 0.281354 L-Isoleucine + 0.189029 Potassium + 0.436303 L-Leucine + 0.332324 L-Lysine + 0.148832 L-Methionine + 0.00840103 Magnesium + 0.000215957 5,10-Methylenetetrahydrofolate + 0.000669178 Mn2+ + 9.68419e-05 Menaquinol 8 + 0.00177318 Nicotinamide adenine dinucleotide + 0.000432883 Nicotinamide adenine dinucleotide phosphate + 0.179414 L-Phenylalanine + 0.214074 L-Proline + 0.000215957 Pyridoxal 5'-phosphate + 0.000215957 Riboflavin + 0.208977 L-Serine + 0.004201 Sulfate + 0.000215957 5,6,7,8-Tetrahydrofolate + 0.000215957 Thiamine diphosphate + 0.245675 L-Threonine + 0.0550478 L-Tryptophan + 0.133541 L-Tyrosine + 0.0968419 Undecaprenyl-diphospho-N-acetylmuramoyl-(N-acetylglucosamine)-L-ala-D-glu-meso-2,6-diaminopimeloyl-D-ala-D-ala + 0.139553 UTP + 0.409798 L-Valine + 0.000330231 Zinc -> 52.2462 ADP + 52.2462 H+ + 52.242 Phosphate + 0.749462 Diphosphate  (cytosol)

4. Cysteine transaminase irreversible, EC 2.6.1.3
   L-Glutamate + Mercaptopyruvate -> 2-Oxoglutarate + L-Cysteine  (cytosol)

5. 3 hydroxyacyl CoA dehydratase  3 hydroxydodecanoyl CoA
   (S)-3-Hydroxydodecanoyl-CoA <-> H2O + Trans Dodec 2 enoyl CoA  (cytosol)

6. Glutathione peroxidase
   Oxidized glutathione + 2 H2O <-> 2 Reduced glutathione + Hydrogen peroxide  (extracellular space)
   Genes: WP_033961723.1

7. 3 hydroxyacyl CoA dehydrogenase  acetoacetyl CoA
   Acetoacetyl-CoA + H+ + Nicotinamide adenine dinucleotide - reduced <-> Nicotinamide adenine dinucleotide + S 3 Hydroxybutyryl CoA  (cytosol)
   Genes: WP_033961535.1 or WP_033961879.1

8. 3 hydroxyacyl CoA dehydratase  3 hydroxybutanoyl CoA
   S 3 Hydroxybutyryl CoA <-> Crotonoyl-CoA + H2O  (cytosol)

9. Hydroxymethylglutaryl CoA synthase (ir), EC 2.3.3.10
   Acetoacetyl-CoA + Acetyl-CoA + H2O -> Coenzyme A + H+ + Hydroxymethylglutaryl CoA  (cytosol)

10. Hydroxymethylglutaryl CoA reductase (ir), EC 1.1.1.34
   2 H+ + 2 Nicotinamide adenine dinucleotide phosphate - reduced + Hydroxymethylglutaryl CoA -> Coenzyme A + 2 Nicotinamide adenine dinucleotide phosphate + R Mevalonate  (cytosol)
   Genes: WP_033960055.1

11. IMP cyclohydrolase, EC 3.5.4.10
   5-Formamido-1-(5-phospho-D-ribosyl)imidazole-4-carboxamide -> H2O + IMP  (cytosol)
   Genes: WP_033960945.1

12. Methylmalonate semialdehyde dehydrogenase
   Coenzyme A + Nicotinamide adenine dinucleotide + 2R 2 Methyl 3 oxopropanoate -> CO2 + Nicotinamide adenine dinucleotide - reduced + Propanoyl-CoA  (cytosol)
   Genes: WP_033962014.1

13. Phosphoglycerate kinase
   3-Phospho-D-glyceroyl phosphate + ADP <-> 3-Phospho-D-glycerate + ATP  (cytosol)
   Genes: WP_033959517.1

14. Phosphoglycerate mutase, EC 5.4.2.12
   3-Phospho-D-glycerate <-> D-Glycerate 2-phosphate  (cytosol)
   Genes: WP_033960182.1

15. Cystathionine g lyase
   H2O + L Cystathionine -> 2-Oxobutanoate + L-Cysteine + Ammonium  (cytosol)
   Genes: WP_033959772.1

16. Cystathionine b lyase
   H2O + L Cystathionine -> L-Homocysteine + Ammonium + Pyruvate  (cytosol)
   Genes: WP_052172592.1

17. Cystathionine b synthase
   L-Homocysteine + L-Serine -> H2O + L Cystathionine  (cytosol)

Genes: WP_081988233.1, WP_033959962.1, WP_033959772.1, WP_052172592.1, WP_033961723.1, WP_033961535.1, WP_033961879.1, WP_033960055.1, WP_033960945.1, WP_033962014.1, WP_033959517.1, WP_033960182.1